One subsystem of EMBL GEMs Oceanisphaera psychrotolerans LAM WHM ZC, a genome-scale metabolic model of Oceanisphaera psychrotolerans LAM WHM ZC: 44 reactions and 35 genes.
The model file names no subsystems; reactions are grouped by the subsystem or pathway that their identifiers have in BiGG, VMH, KEGG or MetaCyc, so a group may be only a fragment of its pathway.

1. Calcium / sodium antiporter (1:1)
   Calcium [cytosol] + Sodium [periplasm] <=> Sodium [cytosol] + Calcium [periplasm]
   Genes: WP_071472579.1

2. Chloride transport out via proton antiport (2:1) (periplasm)
   H+ [cytosol] + 2 Chloride [periplasm] => 2 Chloride [cytosol] + H+ [periplasm]
   Genes: WP_071472508.1

3. Cuprous Oxidase (Cu+1), EC 1.16.3
   4 Cu+ + 4 H+ + O2 => 4 Cu2+ + 2 H2O  (periplasm)
   Genes: WP_071473955.1

4. Copper transport in via permease (no H+)
   Cu2+ [periplasm] => Cu2+ [cytosol]

5. Copper (Cu+2) ABC transporter (periplasm), EC 3.6.3.4
   ATP [cytosol] + Cu2+ [cytosol] + H2O [cytosol] => ADP [cytosol] + H+ [cytosol] + Phosphate [cytosol] + Cu2+ [periplasm]
   Genes: WP_071473042.1

6. Cyanide sulfurtransferase (periplasmic), EC 2.8.1.1
   Hydrogen cyanide + Thiosulfate => H+ + Sulfite + Thiocyanate  (periplasm)
   Genes: WP_071471810.1

7. FMNH2-dependent monooxygenase (butanesulfonate), EC 1.14.14.5
   Butanesulfonate + Reduced FMN + O2 => Butanal + FMN + H+ + H2O + Sulfite  (cytosol)

8. Fe-enterobactin transport via ABC system (periplasm), EC 3.6.3.34
   ATP [cytosol] + H2O [cytosol] + Fe-enterobactin [periplasm] => ADP [cytosol] + Fe-enterobactin [cytosol] + H+ [cytosol] + Phosphate [cytosol]

9. Fe-enterobactin reduction (Fe(III)-unloading)
   2 Fe-enterobactin + Reduced riboflavin => 2 Enterochelin + 2 Fe2+ + 2 H+ + Riboflavin  (cytosol)

10. Glycosyl transferase
   Enterochelin + UDPglucose => H+ + UDP + Enterobactin monoglycosylated  (cytosol)

11. Glycosyl transferase
   UDPglucose + Enterobactin monoglycosylated => H+ + UDP + Salmochelin-S4  (cytosol)

12. Iron (Fe+2) transport out via proton antiport (periplasm)
   Fe2+ [cytosol] + H+ [periplasm] => H+ [cytosol] + Fe2+ [periplasm]
   Genes: WP_071472678.1

13. Iron (II) transport via ABC system (periplasm)
   ATP [cytosol] + H2O [cytosol] + Fe2+ [periplasm] => ADP [cytosol] + Fe2+ [cytosol] + H+ [cytosol] + Phosphate [cytosol]
   Genes: WP_071471646.1 or WP_071473012.1 or WP_083399034.1

14. Ferroxidase, EC 1.16.3.1
   4 Fe2+ + 4 H+ + O2 => 4 Fe3+ + 2 H2O  (periplasm)
   Genes: WP_071473955.1

15. Iron (III) transport via ABC system (periplasm to cytoplasm), EC 3.6.3.30
   ATP [cytosol] + H2O [cytosol] + Fe3+ [periplasm] => ADP [cytosol] + Fe3+ [cytosol] + H+ [cytosol] + Phosphate [cytosol]
   Genes: WP_071472148.1 and WP_071472149.1 and WP_071472150.1

16. Enterochelin transport (secretion periplasm)
   Enterochelin [periplasm] + H+ [periplasm] => H+ [cytosol] + Enterochelin [extracellular space]
   Genes: WP_071473009.1 or WP_083399149.1

17. Mercury (Hg+2) ABC transporter (periplasm)
   ATP [cytosol] + H2O [cytosol] + Hg2+ [cytosol] => ADP [cytosol] + H+ [cytosol] + Phosphate [cytosol] + Hg2+ [periplasm]
   Genes: WP_071473042.1

18. Mercury (Hg+2) transport out via proton antiport (periplasm)
   Hg2+ [cytosol] + H+ [periplasm] => H+ [cytosol] + Hg2+ [periplasm]
   Genes: WP_071472678.1

19. Magnesium (+2) transport in via diffusion
   Magnesium [periplasm] => Magnesium [cytosol]
   Genes: WP_071471730.1

20. Manganese (Mn+2) transport out via proton antiport (periplasm)
   Mn2+ [cytosol] + H+ [periplasm] => H+ [cytosol] + Mn2+ [periplasm]
   Genes: WP_071472678.1

21. Molybdate transport via ABC system (periplasm), EC 3.6.3.29
   ATP [cytosol] + H2O [cytosol] + Molybdate [periplasm] => ADP [cytosol] + H+ [cytosol] + Molybdate [cytosol] + Phosphate [cytosol]
   Genes: (WP_071471871.1 and WP_071471872.1) or (WP_071471870.1 and WP_071471871.1 and WP_071471872.1)

22. Sodium proton antiporter (H:NA is 2) (periplasm)
   Sodium [cytosol] + 2 H+ [periplasm] => 2 H+ [cytosol] + Sodium [periplasm]
   Genes: WP_071472460.1

23. Sodium transport out via proton antiport (cytoplasm to periplasm)
   Sodium [cytosol] + H+ [periplasm] => H+ [cytosol] + Sodium [periplasm]
   Genes: WP_071471811.1 or WP_071472516.1 or WP_071473693.1 or WP_071474121.1

24. Ammonia reversible transport (periplasm)
   Ammonium [periplasm] <=> Ammonium [cytosol]
   Genes: none (spontaneous)

25. NO transport (diffusion)
   Nitric oxide [periplasm] <=> Nitric oxide [cytosol]
   Genes: none (spontaneous)

26. O2 transport via diffusion (periplasm)
   O2 [periplasm] <=> O2 [cytosol]
   Genes: none (spontaneous)

27. Phosphate transport via ABC system (uptake, periplasm), EC 3.6.3.27
   ATP [cytosol] + H2O [cytosol] + Phosphate [periplasm] => ADP [cytosol] + H+ [cytosol] + 2 Phosphate [cytosol]
   Genes: WP_071471906.1 and WP_071471907.1 and WP_071471908.1 and WP_071473682.1

28. Salmochelin S4 transport secretion periplasm
   H+ [periplasm] + Salmochelin-S4 [periplasm] => H+ [cytosol] + Salmochelin-S4 [extracellular space]

29. Sulfate transport in via proton symport (periplasm to cytoplasm)
   H+ [periplasm] + Sulfate [periplasm] => H+ [cytosol] + Sulfate [cytosol]
   Genes: WP_071473245.1

30. Sulfate transport via ABC system (periplasm), EC 3.6.3.25
   ATP [cytosol] + H2O [cytosol] + Sulfate [periplasm] => ADP [cytosol] + H+ [cytosol] + Phosphate [cytosol] + Sulfate [cytosol]
   Genes: WP_071471870.1 and WP_071471871.1 and WP_071471872.1

31. Cadmium (Cd+2) ABC transporter (periplasm), EC 3.6.3.46
   ATP [cytosol] + Cadmium [cytosol] + H2O [cytosol] => ADP [cytosol] + H+ [cytosol] + Phosphate [cytosol] + Cadmium [periplasm]
   Genes: WP_071473042.1

32. Cadmium (+2) transport in via permease (no H+)
   Cadmium [periplasm] => Cadmium [cytosol]

33. Cadmium (Cd+2) transport out via proton antiport (periplasm)
   Cadmium [cytosol] + H+ [periplasm] => H+ [cytosol] + Cadmium [periplasm]
   Genes: WP_071472678.1

34. Cobalt (Co+2) ABC transporter (periplasm)
   ATP [cytosol] + Co2+ [cytosol] + H2O [cytosol] => ADP [cytosol] + H+ [cytosol] + Phosphate [cytosol] + Co2+ [periplasm]
   Genes: WP_071473042.1

35. Cobalt transport in via permease (no H+)
   Co2+ [periplasm] => Co2+ [cytosol]
   Genes: WP_071471730.1

36. Cobalt (Co+2) transport out via proton antiport (periplasm)
   Co2+ [cytosol] + H+ [periplasm] => H+ [cytosol] + Co2+ [periplasm]
   Genes: WP_071472678.1

37. Potassium transport in via proton symport (periplasm)
   H+ [periplasm] + Potassium [periplasm] => H+ [cytosol] + Potassium [cytosol]
   Genes: WP_071472371.1 or (WP_071472232.1 and WP_071472371.1) or (WP_071472371.1 and WP_071473580.1) or (WP_071472232.1 and WP_071472371.1 and WP_071473580.1)

38. Potassium transport out via proton antiport (periplasm)
   Potassium [cytosol] + H+ [periplasm] => H+ [cytosol] + Potassium [periplasm]
   Genes: WP_071471359.1 or WP_071473693.1 or WP_071474121.1

39. Nickle (Ni+2) ABC transporter (periplasm), EC 3.6.3.24
   ATP [cytosol] + H2O [cytosol] + Nickel [cytosol] => ADP [cytosol] + H+ [cytosol] + Phosphate [cytosol] + Nickel [periplasm]
   Genes: WP_071473042.1

40. Nickel (+2) transport in via permease (no H+)
   Nickel [periplasm] => Nickel [cytosol]
   Genes: WP_071471730.1

41. Nickle (Ni+2) transport out via proton antiport (periplasm)
   Nickel [cytosol] + H+ [periplasm] => H+ [cytosol] + Nickel [periplasm]
   Genes: WP_071472678.1

42. Zinc (Zn+2) ABC transporter, efflux (periplasm), EC 3.6.3.5
   ATP [cytosol] + H2O [cytosol] + Zinc [cytosol] => ADP [cytosol] + H+ [cytosol] + Phosphate [cytosol] + Zinc [periplasm]
   Genes: WP_071473042.1

43. Zinc (Zn+2) transport via ABC system (periplasm), EC 3.6.3.5
   ATP [cytosol] + H2O [cytosol] + Zinc [periplasm] => ADP [cytosol] + H+ [cytosol] + Phosphate [cytosol] + Zinc [cytosol]
   Genes: WP_071471590.1 and WP_071471591.1 and WP_071471592.1

44. Zinc (Zn+2) transport out via proton antiport (periplasm)
   Zinc [cytosol] + H+ [periplasm] => H+ [cytosol] + Zinc [periplasm]
   Genes: WP_071472678.1

Subsystem: Inorganic Ion Transport and Metabolism